One subsystem of EMBL GEMs Weeksella virosa DSM 16922, a genome-scale metabolic model of Weeksella virosa DSM 16922: 3 reactions and 2 genes.
The model file names no subsystems; reactions are grouped by the subsystem or pathway that their identifiers have in BiGG, VMH, KEGG or MetaCyc, so a group may be only a fragment of its pathway.

1. Glycine C acetyltransferase  irreversible, EC 2.3.1.37
   L-2-Amino-3-oxobutanoate + CoA → Acetyl-CoA + Glycine  (cytosol)
   Genes: WP_013599136.1

2. L-allo-Threonine Aldolase, EC 4.1.2.5
   L-Allo-threonine → Acetaldehyde + Glycine  (cytosol)
   Genes: WP_013598397.1

3. Threonine aldolase, EC 4.1.2.5
   L-Threonine → Acetaldehyde + Glycine  (cytosol)
   Genes: WP_013598397.1

Subsystem: Glycine, serine, alanine, and threonine metabolism